One subsystem of AGORA2 Gemella sanguinis ATCC700632, a genome-scale metabolic model of Gemella sanguinis ATCC700632, version 2.01: 13 reactions and 7 genes.
Reactions are grouped by the subsystem they have in other AGORA2 strains.

reaction | equation | compartment | EC | gene rule | PMID
dCMP deaminase irreversible | dCMP + Water + proton => dUMP + Ammonium | cytoplasm | - | g.241224.CDS.703 | -
5-Nucleotidase (dUMP) | dUMP + Water => Deoxyuridine + hydrogenphosphate | cytoplasm | 3.1.3.5, 3.1.3.89 | g.241224.CDS.176 or g.241224.CDS.1178 | -
dCTP aminohydrolase (dUMP-forming) | dCTP + 2 Water => dUMP + Ammonium + Diphosphate | cytoplasm | - | g.241224.CDS.1264 | -
Dihydropyrimidinase (5, 6-Dihydrouracil) | 5,6-dihydrouracil + Water => N-carbamoyl-beta-alaninate + proton | cytoplasm | 3.5.2.2 | g.241224.CDS.330 | -
Dihydropyrimidinase (Dihydrothymine) | 5,6-dihydrothymine + Water => 3-Ureidoisobutyrate + proton | cytoplasm | 3.5.2.2 | g.241224.CDS.330 | -
5-Nucleotidase (UMP) | Water + UMP => hydrogenphosphate + Uridine | cytoplasm | 3.1.3.5 | g.241224.CDS.1178 or g.241224.CDS.176 | -
Pyrimidine-Nucleoside Phosphorylase (Uracil) | hydrogenphosphate + Uridine <=> alpha-D-Ribose 1-phosphate + uracil | cytoplasm | 2.4.2.2, 2.4.2.3 | g.241224.CDS.501 | -
pyrimidine nucleoside phosphorylase cytosine | cytosine + alpha-D-Ribose 1-phosphate <=> Cytidine + hydrogenphosphate | cytoplasm | 2.4.2.2 | g.241224.CDS.501 | -
Cytidine Deaminase | Cytidine + Water + proton => Ammonium + Uridine | cytoplasm | 3.5.4.5 | g.241224.CDS.1264 or g.241224.CDS.72 | -
5-Nucleotidase (dCMP) | dCMP + Water => Deoxycytidine + hydrogenphosphate | cytoplasm | 3.1.3.5, 3.1.3.89 | g.241224.CDS.176 or g.241224.CDS.1178 | -
Deoxycytidine Deaminase | Deoxycytidine + Water + proton => Deoxyuridine + Ammonium | cytoplasm | 3.5.4.5 | g.241224.CDS.1264 or g.241224.CDS.72 | -
5-Nucleotidase (CMP) | CMP + Water => Cytidine + hydrogenphosphate | cytoplasm | 3.1.3.5, 3.1.3.91 | g.241224.CDS.1178 or g.241224.CDS.176 | -
5-Nucleotidase (dTMP) | dTMP + Water => hydrogenphosphate + Thymidine | cytoplasm | 3.1.3.35, 3.1.3.5, 3.1.3.89 | g.241224.CDS.176 or g.241224.CDS.1178 | -

Genes: g.241224.CDS.1264, g.241224.CDS.72, g.241224.CDS.703, g.241224.CDS.330, g.241224.CDS.176, g.241224.CDS.1178, g.241224.CDS.501

Subsystem: Pyrimidine catabolism